Clusters of the STRING functional association network
Organism: Cicer arietinum

Beta-galactosidase, and Carbohydrate kinase PfkB: LOC101509118, LOC101509821, LOC101495792, LOC101489201, LOC101511362, LOC101502447, LOC101499712, LOC101515127, LOC101510967, LOC101513489
Carbohydrate kinase PfkB: LOC101509821, LOC101511362, LOC101502447, LOC101499712, LOC101510967
Mixed, incl. Galactose binding lectin domain, and Ctr copper transporter: LOC101506699, LOC101497660, LOC101500719, LOC101490658, LOC101511788, CAHDZ12, LOC113788053
Post-translational protein targeting to membrane, translocation, and Protein translocase complex, SecE/Sec61-gamma subunit: LOC101491707, LOC101512885, LOC101491607, LOC101503804, LOC101515504, LOC101491021, LOC101503525, LOC101494504, LOC101506017, LOC101507135, LOC101502211, LOC101498762
Mixed, incl. Phospholipid homeostasis, and U11-48K-like CHHC zinc finger: LOC101513602, LOC101498502, LOC101497309, LOC101507617, LOC101511685, LOC101514050, LOC101506234, LOC101513738, LOC101513113, LOC101490426, LOC101499223
Mixed, incl. Phospholipid homeostasis, and SUN domain: LOC101507617, LOC101511685, LOC101514050, LOC101513113, LOC101499223
Cyanoamino acid metabolism, and Glycosyl hydrolase family 9: LOC101492242, LOC101505471, LOC101510949, LOC101513528, LOC101497475, LOC101501237, LOC101494644, LOC101507775, LOC101499127, LOC101515001, LOC101495231, LOC101496323, LOC101497416, LOC101514797, LOC101499388, LOC101492774, LOC101499703, LOC101501193, LOC101500768, LOC101507103, LOC101512862, LOC101490630, LOC101509435, LOC101500576, LOC101503882, LOC101492350, LOC101492683, LOC101491699, LOC101492014, LOC101491385, LOC101508164, LOC101497452, LOC101489352, LOC101490358, LOC101488394, LOC101488720, LOC101503713, LOC101515322, LOC101514769, LOC101505115, LOC101513999, LOC101495037, LOC101507827, LOC101510720, LOC101501627, LOC101506028, LOC105851087, LOC101501316, LOC101515176, LOC101505775, LOC101512720, LOC101503965, LOC101510414, LOC101505439, LOC101507649, LOC101496188, LOC101507341, LOC101511695, Bglc-2
Cyanoamino acid metabolism, and Glycosyl hydrolase family 9: LOC101492242, LOC101505471, LOC101513528, LOC101497475, LOC101501237, LOC101494644, LOC101507775, LOC101499127, LOC101515001, LOC101495231, LOC101496323, LOC101497416, LOC101514797, LOC101499388, LOC101499703, LOC101501193, LOC101500768, LOC101507103, LOC101512862, LOC101490630, LOC101509435, LOC101500576, LOC101503882, LOC101492350, LOC101492683, LOC101491699, LOC101492014, LOC101491385, LOC101508164, LOC101497452, LOC101489352, LOC101490358, LOC101488394, LOC101488720, LOC101503713, LOC101515322, LOC101514769, LOC101513999, LOC101495037, LOC101507827, LOC101510720, LOC101501627, LOC101506028, LOC105851087, LOC101501316, LOC101515176, LOC101512720, LOC101503965, LOC101510414, LOC101507649, LOC101496188, LOC101507341, LOC101511695, Bglc-2
Cyanoamino acid metabolism, and Glycosyl hydrolase family 9: LOC101492242, LOC101513528, LOC101497475, LOC101501237, LOC101494644, LOC101507775, LOC101499127, LOC101515001, LOC101496323, LOC101497416, LOC101514797, LOC101499388, LOC101499703, LOC101501193, LOC101500768, LOC101512862, LOC101490630, LOC101509435, LOC101500576, LOC101503882, LOC101492350, LOC101492683, LOC101491699, LOC101492014, LOC101491385, LOC101508164, LOC101497452, LOC101489352, LOC101490358, LOC101488394, LOC101488720, LOC101503713, LOC101515322, LOC101514769, LOC101513999, LOC101495037, LOC101510720, LOC101501627, LOC101506028, LOC105851087, LOC101501316, LOC101515176, LOC101503965, LOC101510414, LOC101507649, LOC101496188, LOC101507341, LOC101511695, Bglc-2
Cyanoamino acid metabolism: LOC101492242, LOC101513528, LOC101497475, LOC101501237, LOC101494644, LOC101507775, LOC101515001, LOC101497416, LOC101514797, LOC101499388, LOC101500768, LOC101512862, LOC101490630, LOC101509435, LOC101500576, LOC101503882, LOC101492350, LOC101492683, LOC101491699, LOC101492014, LOC101491385, LOC101508164, LOC101497452, LOC101489352, LOC101490358, LOC101488394, LOC101488720, LOC101503713, LOC101515322, LOC101514769, LOC101513999, LOC101495037, LOC101510720, LOC101501627, LOC101506028, LOC105851087, LOC101501316, LOC101515176, LOC101503965, LOC101510414, LOC101507649, LOC101507341, LOC101511695, Bglc-2
Glycosyl hydrolases family 1, N-terminal conserved site, and Glycoside hydrolase, family 3, active site: LOC101492242, LOC101513528, LOC101497475, LOC101501237, LOC101494644, LOC101507775, LOC101515001, LOC101497416, LOC101514797, LOC101499388, LOC101512862, LOC101490630, LOC101509435, LOC101500576, LOC101503882, LOC101492350, LOC101492683, LOC101491699, LOC101492014, LOC101491385, LOC101508164, LOC101497452, LOC101490358, LOC101488394, LOC101488720, LOC101503713, LOC101515322, LOC101514769, LOC101513999, LOC101501627, LOC101506028, LOC105851087, LOC101501316, LOC101515176, LOC101510414, LOC101507649, LOC101511695, Bglc-2
SecY conserved site, and Protein translocase complex, SecE/Sec61-gamma subunit: LOC101503804, LOC101515504, LOC101506017, LOC101507135, LOC101502211
Glycosyl hydrolases family 1, N-terminal conserved site: LOC101492242, LOC101513528, LOC101497475, LOC101501237, LOC101507775, LOC101515001, LOC101497416, LOC101512862, LOC101490630, LOC101509435, LOC101500576, LOC101503882, LOC101492350, LOC101492683, LOC101491699, LOC101492014, LOC101491385, LOC101508164, LOC101490358, LOC101488394, LOC101488720, LOC101503713, LOC101515322, LOC101514769, LOC101501627, LOC101506028, LOC105851087, LOC101501316, LOC101515176, LOC101510414, LOC101511695, Bglc-2
Glycosyl hydrolases family 1, N-terminal conserved site: LOC101492242, LOC101501237, LOC101507775, LOC101512862, LOC101500576, LOC101503882, LOC101492350, LOC101492683, LOC101491699, LOC101492014, LOC101491385, LOC101508164, LOC101490358, LOC101488394, LOC101488720, LOC101503713, LOC101515322, LOC101514769, LOC101501627, LOC101506028, LOC105851087, LOC101501316, LOC101515176, LOC101510414, LOC101511695, Bglc-2
Glycosyl hydrolases family 1, N-terminal conserved site: LOC101492242, LOC101501237, LOC101507775, LOC101512862, LOC101500576, LOC101503882, LOC101492683, LOC101491699, LOC101491385, LOC101508164, LOC101490358, LOC101488394, LOC101488720, LOC101503713, LOC101515322, LOC101506028, LOC101501316, LOC101515176, LOC101510414, LOC101511695, Bglc-2
Glycosyl hydrolases family 1, N-terminal conserved site: LOC101492242, LOC101512862, LOC101503882, LOC101492683, LOC101491385, LOC101508164, LOC101490358, LOC101488394, LOC101488720, LOC101503713, LOC101506028, LOC101501316, LOC101515176, LOC101510414, LOC101511695, Bglc-2
Glycosyl hydrolases family 1, N-terminal conserved site: LOC101492242, LOC101512862, LOC101508164, LOC101488394, LOC101488720, LOC101503713, LOC101506028, LOC101501316, LOC101510414, LOC101511695, Bglc-2
Mixed, incl. Hydroxyisourate hydrolase activity, and Glucose-methanol-choline oxidoreductase: LOC101508164, LOC101488720, LOC101506028, LOC101501316, LOC101510414, LOC101511695
CAP domain, and Oligopeptidase activity: LOC101511363, LOC101510405, LOC101510732, LOC101511055, LOC101507635, LOC101502531, LOC101514658, LOC101509843, LOC101493325, LOC101493659, LOC101490329, LOC101501822, LOC101513835, LOC101506664
CAP domain, and E3 ubiquitin-protein ligase RING1-like: LOC101511363, LOC101510732, LOC101502531, LOC101514658, LOC101490329, LOC101501822, LOC101513835, LOC101506664
Mixed, incl. Vitamin B6 metabolism, and SGNH hydrolase-type esterase domain: LOC101509757, LOC101493119, LOC101489656, LOC101513626, LOC101498974, LOC101504848, LOC101502912, LOC101490226, LOC101513111, LOC101513567, LOC101514539, LOC101515190, LOC101513877, LOC101515511, LOC101493383, LOC101514863, LOC101514221, LOC101488261, LOC101511207, LOC101490905, LOC101511321, LOC101510045, LOC101497755, LOC101488983, LOC101509847, LOC101502031, LOC101511351, LOC101502035, LOC101488991, LOC101499083, LOC101488778, LOC101499091, LOC101505700, LOC101488342, LOC101488897, LOC101512572, LOC101515272, LOC101504954, LOC101495703, LOC101503006, LOC101496913, LOC101502803, LOC101497237, LOC101488571, LOC101508282, LOC101502077, LOC101502405, LOC101501234, LOC101489364, LOC101492617, LOC101494547, LOC101508195, LOC101494053, LOC105852155, LOC101488644, LOC101509720, LOC101510617, LOC101512688
Mixed, incl. Vitamin B6 metabolism, and SGNH hydrolase-type esterase domain: LOC101489656, LOC101513626, LOC101498974, LOC101504848, LOC101490226, LOC101513111, LOC101513567, LOC101514539, LOC101515190, LOC101513877, LOC101515511, LOC101493383, LOC101514863, LOC101514221, LOC101488261, LOC101497755, LOC101488983, LOC101509847, LOC101502031, LOC101502035, LOC101499083, LOC101488778, LOC101505700, LOC101488342, LOC101488897, LOC101512572, LOC101515272, LOC101503006, LOC101496913, LOC101502803, LOC101497237, LOC101488571, LOC101508282, LOC101502077, LOC101502405, LOC101501234, LOC101489364, LOC101492617, LOC101494547, LOC101488644
Vitamin B6 metabolism, and SGNH hydrolase-type esterase domain: LOC101489656, LOC101504848, LOC101490226, LOC101513567, LOC101514539, LOC101515190, LOC101513877, LOC101515511, LOC101514863, LOC101514221, LOC101488261, LOC101488983, LOC101502031, LOC101502035, LOC101499083, LOC101505700, LOC101488342, LOC101488897, LOC101502077, LOC101502405, LOC101501234, LOC101489364, LOC101492617, LOC101494547, LOC101488644
Vitamin B6 metabolism: LOC101489656, LOC101504848, LOC101490226, LOC101502031, LOC101502035, LOC101499083, LOC101488342, LOC101488897, LOC101502077, LOC101501234, LOC101489364
Pyridoxine metabolic process: LOC101489656, LOC101490226, LOC101502031, LOC101488342, LOC101488897, LOC101489364
SGNH hydrolase-type esterase domain, and APO domain: LOC101514539, LOC101515511, LOC101514863, LOC101514221, LOC101488261, LOC101488983, LOC101502405, LOC101492617, LOC101494547, LOC101488644
SGNH hydrolase-type esterase domain, and Putative Phosphatase: LOC101515511, LOC101514221, LOC101502405, LOC101492617, LOC101488644
Methyladenine glycosylase, and C-19 gibberellin 2-beta-dioxygenase activity: LOC101513626, LOC101498974, LOC101513111, LOC101493383, LOC101509847, LOC101488778, LOC101512572, LOC101515272, LOC101502803, LOC101497237, LOC101488571
Methyladenine glycosylase, and C-19 gibberellin 2-beta-dioxygenase activity: LOC101513626, LOC101498974, LOC101509847, LOC101488778, LOC101515272, LOC101488571
Thiamine metabolic process, and Vitamin B1 (thiamin) metabolism: LOC101509757, LOC101511207, LOC101490905, LOC101511321, LOC101510045, LOC101511351, LOC101499091, LOC101504954, LOC101508195, LOC105852155, LOC101509720, LOC101510617
Endoplasmic reticulum calcium ion homeostasis, and Nicastrin: LOC101504194, LOC101497706, LOC101504777, LOC101500448, LOC101498867
Thiamine diphosphate metabolic process, and Thiaminase-2/PQQC: LOC101509757, LOC101511207, LOC101490905, LOC101510045, LOC101511351, LOC101504954, LOC105852155
Mixed, incl. Beta-D-xylosidase, and Caffeine metabolism: LOC101495166, LOC101495267, LOC101507352, LOC101497836, LOC101499798, LOC101494294, LOC101488800, LOC101505631, LOC101512213, LOC113785395, LOC101515787, LOC101499484
Mixed, incl. Caffeine metabolism, and Negative regulation of MAPK cascade: LOC101495267, LOC101507352, LOC101499798, LOC101488800, LOC101512213
Mixed, incl. CDCA7/CDA7L, and CID8-like protein, RNA recognition motif 1: LOC101504001, LOC101491084, LOC101501236, LOC101512692, LOC101515114, LOC101500440, LOC101514689, LOC101501823, LOC101497631, LOC101512860, LOC101514621, LOC101511174, LOC101497137, LOC101492938, LOC101507990, LOC101500919, LOC101492275, LOC101497520, LOC101508880, LOC113783895, LOC101509196
Mixed, incl. CDCA7/CDA7L, and CID8-like protein, RNA recognition motif 1: LOC101504001, LOC101491084, LOC101501236, LOC101515114, LOC101500440, LOC101514689, LOC101497631, LOC101512860, LOC101507990, LOC101500919, LOC101492275, LOC101497520, LOC101508880, LOC113783895, LOC101509196
Polyadenylate-binding protein-interacting protein 5/6/7, CUE domain, and CID8-like protein, RNA recognition motif 1: LOC101504001, LOC101491084, LOC101515114, LOC101500440, LOC101500919, LOC101508880
CDCA7/CDA7L: LOC101512860, LOC101507990, LOC101492275, LOC101497520, LOC101509196
Mixed, incl. RNA 3 uridylation, and Tim21 IMS domain superfamily: LOC101501823, LOC101514621, LOC101511174, LOC101497137, LOC101492938
Brassinosteroid biosynthesis, and Cytochrome P450, conserved site: LOC101507138, LOC101501010, LOC101500151, LOC101511283, LOC101502086, LOC101510551, LOC101497941, LOC101508340, LOC101506315, LOC101506523, LOC101498418, LOC101499182, LOC101510185, LOC101509866, LOC101494725, LOC101509993, LOC101501122, LOC101511721, LOC101495615, LOC101499755, LOC101488381, LOC101499546, LOC101490800, LOC101494575, LOC101500097, LOC101493095, LOC101498501, LOC101508194, LOC101495460, LOC105852562, LOC101500152, LOC101505071, LOC101505609, LOC101490577, LOC101512027, LOC101510310
